tetrahydrofolate biosynthesis

Organism: Listeria monocytogenes 10403S
Source: 10403s_RastCyc 1.0.2.1
This pathway was predicted computationally in this organism.

Reactions in order:
1. 4-aminobenzoate + 6-hydroxymethyl-dihydropterin diphosphate => 7,8-dihydropteroate + diphosphate (EC 2.5.1.15; H2PTEROATESYNTH-RXN)
   enzyme: Dihydropteroate synthase (EC 2.5.1.15), encoded by LMRG_02840
2. L-glutamate + 7,8-dihydropteroate + ATP => H+ + 7,8-dihydrofolate + phosphate + ADP (EC 6.3.2.12; DIHYDROFOLATESYNTH-RXN)
   enzyme: FIG000106: Dihydrofolate synthase (EC 6.3.2.12) / Folylpolyglutamate synthase (EC 6.3.2.17), encoded by LMRG_01417
3. H+ + NADPH + 7,8-dihydrofolate => NADP+ + tetrahydrofolate (EC 1.5.1.3; DIHYDROFOLATEREDUCT-RXN)
   enzyme: Dihydrofolate reductase, encoded by LMRG_02696; evidence: computational
   enzyme: Dihydrofolate reductase (EC 1.5.1.3), encoded by LMRG_01020

Genes (4): LMRG_02840, LMRG_01417, LMRG_02696, LMRG_01020

Identifier: PWY-6614
Synonyms: folic acid biosynthesis; folate biosynthesis; THF biosynthesis
Pathway class: Folate Biosynthesis
Part of: superpathway of tetrahydrofolate biosynthesis
Linked pathways: 4-aminobenzoate -> 4-aminobenzoate biosynthesis; 6-hydroxymethyl-dihydropterin diphosphate -> 6-hydroxymethyl-dihydropterin diphosphate biosynthesis I; tetrahydrofolate -> folate transformations I -> folate polyglutamylation
Evidence: computational
